Pathway: Arginine and proline metabolism - Vibrio tarriae
KEGG pathway vti00330
Organism: Vibrio tarriae (Prokaryotes > Bacteria > other Gammaproteobacteria > Vibrio)
Genes are placed on KEGG's reference pathway by orthology. The organism may not use every step.
Only part of this genome's gene assignments is listed here.
Class: Metabolism > Amino acid metabolism

Proline biosynthesis, glutamate => proline (module M00015, complete in this genome)
Step 1: L-Glutamate => L-Glutamyl 5-phosphate. ATP + L-Glutamate <=> ADP + L-Glutamyl 5-phosphate (R00239, EC 2.7.2.11). Catalysed by glutamate 5-kinase: CEQ48_07600.
Step 2: L-Glutamyl 5-phosphate => L-Glutamate 5-semialdehyde. L-Glutamate 5-semialdehyde + Orthophosphate + NADP+ <=> L-Glutamyl 5-phosphate + NADPH + H+ (R03313, EC 1.2.1.41). Catalysed by glutamate-5-semialdehyde dehydrogenase: CEQ48_07605.
Step 3: L-Glutamate 5-semialdehyde <=> (S)-1-Pyrroline-5-carboxylate. L-Glutamate 5-semialdehyde <=> (S)-1-Pyrroline-5-carboxylate + H2O (R03314). Non-enzymatic.
Step 4: (S)-1-Pyrroline-5-carboxylate <=> L-Proline. L-Proline + NADP+ <=> (S)-1-Pyrroline-5-carboxylate + NADPH + H+ (R01251, EC 1.5.1.2). Catalysed by pyrroline-5-carboxylate reductase: CEQ48_16515.

Proline degradation, proline => glutamate (module M00970, complete in this genome)
Step 1: L-Proline => (S)-1-Pyrroline-5-carboxylate. L-Proline + Quinone <=> (S)-1-Pyrroline-5-carboxylate + Hydroquinone (R01253, EC 1.5.5.2). Catalysed by RHH-type transcriptional regulator, proline utilization regulon repressor / proline dehydrogenase / delta 1-pyrroline-5-carboxylate dehydrogenase: CEQ48_03090.
Step 2: (S)-1-Pyrroline-5-carboxylate <=> L-Glutamate 5-semialdehyde. L-Glutamate 5-semialdehyde <=> (S)-1-Pyrroline-5-carboxylate + H2O (R03314). Non-enzymatic.
Step 3: L-Glutamate 5-semialdehyde => L-Glutamate. L-Glutamate 5-semialdehyde + NADP+ + H2O <=> L-Glutamate + NADPH + H+ (R13148, EC 1.2.1.88). Catalysed by RHH-type transcriptional regulator, proline utilization regulon repressor / proline dehydrogenase / delta 1-pyrroline-5-carboxylate dehydrogenase: CEQ48_03090.

Arginine succinyltransferase pathway, arginine => glutamate (module M00879, partly present)
Step 1: L-Arginine => N2-Succinyl-L-arginine. Succinyl-CoA + L-Arginine <=> CoA + N2-Succinyl-L-arginine (R00832, EC 2.3.1.109). Catalysed by arginine N-succinyltransferase: astA (CEQ48_05935).
Step 2: N2-Succinyl-L-arginine => N2-Succinyl-L-ornithine. Reaction R04189.
Step 3: N2-Succinyl-L-ornithine => N-Succinyl-L-glutamate 5-semialdehyde. Reaction R04217.
Step 4: N-Succinyl-L-glutamate 5-semialdehyde => N-Succinyl-L-glutamate. N-Succinyl-L-glutamate 5-semialdehyde + NAD+ + H2O <=> N-Succinyl-L-glutamate + NADH + H+ (R05049, EC 1.2.1.71). Catalysed by succinylglutamic semialdehyde dehydrogenase: astD (CEQ48_05940).
Step 5: N-Succinyl-L-glutamate => L-Glutamate. N-Succinyl-L-glutamate + H2O <=> L-Glutamate + Succinate (R00411, EC 3.5.1.96). Catalysed by succinylglutamate desuccinylase: CEQ48_12565.

Polyamine biosynthesis, arginine => agmatine => putrescine => spermidine (module M00133, partly present)
Step 1: L-Arginine => Agmatine. L-Arginine <=> Agmatine + CO2 (R00566, EC 4.1.1.19). Catalysed by arginine decarboxylase: speA (CEQ48_01595).
Step 2: Agmatine => Putrescine. Agmatine + H2O <=> Putrescine + Urea (R01157, EC 3.5.3.11). Catalysed by agmatinase: speB (CEQ48_01590).
Step 3: New starting compound: S-Adenosyl-L-methionine => S-Adenosylmethioninamine. Reaction R00178.
Step 4: S-Adenosylmethioninamine + Putrescine => Spermidine. Reaction R01920.

Further reactions
(S)-1-Pyrroline-5-carboxylate <=> L-Proline. L-Proline + NAD+ <=> (S)-1-Pyrroline-5-carboxylate + NADH + H+ (R01248, EC 1.5.1.2). Catalysed by pyrroline-5-carboxylate reductase: CEQ48_16515.
L-Ornithine => Putrescine. L-Ornithine <=> Putrescine + CO2 (R00670, EC 4.1.1.17). Catalysed by ornithine decarboxylase: speF (CEQ48_03160).
Putrescine => N-Acetylputrescine. Acetyl-CoA + Putrescine <=> CoA + N-Acetylputrescine (R01154, EC 2.3.1.57). Catalysed by diamine N-acetyltransferase: CEQ48_03480.
L-Aspartate 4-semialdehyde + Putrescine => Carboxyspermidine. Putrescine + L-Aspartate 4-semialdehyde + NADPH + H+ <=> Carboxyspermidine + H2O + NADP+ (R09079, EC 1.5.1.43). Catalysed by carboxynorspermidine synthase: CEQ48_10950.
Carboxyspermidine => Spermidine. Carboxyspermidine <=> Spermidine + CO2 (R09081, EC 4.1.1.96). Catalysed by carboxynorspermidine decarboxylase: nspC (CEQ48_10955).
L-Glutamate 5-semialdehyde => L-Glutamate. L-Glutamate 5-semialdehyde + NAD+ + H2O <=> L-Glutamate + NADH + H+ (R00245, EC 1.2.1.88). Catalysed by RHH-type transcriptional regulator, proline utilization regulon repressor / proline dehydrogenase / delta 1-pyrroline-5-carboxylate dehydrogenase: CEQ48_03090.
(S)-1-Pyrroline-5-carboxylate => L-Glutamate. (S)-1-Pyrroline-5-carboxylate + NAD+ + 2 H2O <=> L-Glutamate + NADH + H+ (R00707, EC 1.2.1.88). Catalysed by RHH-type transcriptional regulator, proline utilization regulon repressor / proline dehydrogenase / delta 1-pyrroline-5-carboxylate dehydrogenase: CEQ48_03090.
L-1-Pyrroline-3-hydroxy-5-carboxylate => Hydroxyproline. Hydroxyproline + NAD+ <=> L-1-Pyrroline-3-hydroxy-5-carboxylate + NADH + H+ (R03291, EC 1.5.1.2). Catalysed by pyrroline-5-carboxylate reductase: CEQ48_16515.
L-1-Pyrroline-3-hydroxy-5-carboxylate => Hydroxyproline. Hydroxyproline + NADP+ <=> L-1-Pyrroline-3-hydroxy-5-carboxylate + NADPH + H+ (R03293, EC 1.5.1.2). Catalysed by pyrroline-5-carboxylate reductase: CEQ48_16515.
L-4-Hydroxyglutamate semialdehyde => L-erythro-4-Hydroxyglutamate. L-erythro-4-Hydroxyglutamate + NADH + H+ <=> L-4-Hydroxyglutamate semialdehyde + NAD+ + H2O (R05051, EC 1.2.1.88). Catalysed by RHH-type transcriptional regulator, proline utilization regulon repressor / proline dehydrogenase / delta 1-pyrroline-5-carboxylate dehydrogenase: CEQ48_03090.
L-erythro-4-Hydroxyglutamate => (4R)-4-Hydroxy-2-oxoglutarate. L-erythro-4-Hydroxyglutamate + 2-Oxoglutarate <=> (4R)-4-Hydroxy-2-oxoglutarate + L-Glutamate (R05052, EC 2.6.1.1). Catalysed by aspartate aminotransferase: CEQ48_05205.
L-1-Pyrroline-3-hydroxy-5-carboxylate => L-erythro-4-Hydroxyglutamate. L-1-Pyrroline-3-hydroxy-5-carboxylate + NAD+ + 2 H2O <=> L-erythro-4-Hydroxyglutamate + NADH + H+ (R04444, EC 1.2.1.88). Catalysed by RHH-type transcriptional regulator, proline utilization regulon repressor / proline dehydrogenase / delta 1-pyrroline-5-carboxylate dehydrogenase: CEQ48_03090.
L-1-Pyrroline-3-hydroxy-5-carboxylate => L-erythro-4-Hydroxyglutamate. L-1-Pyrroline-3-hydroxy-5-carboxylate + NADP+ + 2 H2O <=> L-erythro-4-Hydroxyglutamate + NADPH + H+ (R04445, EC 1.2.1.88). Catalysed by RHH-type transcriptional regulator, proline utilization regulon repressor / proline dehydrogenase / delta 1-pyrroline-5-carboxylate dehydrogenase: CEQ48_03090.
1,3-Diaminopropane + L-Aspartate 4-semialdehyde => Carboxynorspermidine. 1,3-Diaminopropane + L-Aspartate 4-semialdehyde + NADPH + H+ <=> Carboxynorspermidine + H2O + NADP+ (R09080, EC 1.5.1.43). Catalysed by carboxynorspermidine synthase: CEQ48_10950.
Carboxynorspermidine => Norspermidine. Carboxynorspermidine <=> Norspermidine + CO2 (R09082, EC 4.1.1.96). Catalysed by carboxynorspermidine decarboxylase: nspC.

Modules complete in this genome
Proline biosynthesis, glutamate => proline (M00015)
Proline degradation, proline => glutamate (M00970)
